Inositol phosphate metabolism in Clostridium cf. saccharolyticum K10
Subsystem of Path2Models BMID000000142265, a genome-scale metabolic model of Clostridium cf. saccharolyticum K10. It holds 1 reaction and 1 gene.
The model assigns no subsystems; reactions are grouped by the KEGG pathway of their KEGG reaction, so a group may be only a fragment of its pathway. Arrows are two-way because the pipeline did not curate directions.

1. D-glyceraldehyde-3-phosphate aldose-ketose-isomerase, EC 5.3.1.1
   glycerone phosphate ⇌ D-glyceraldehyde 3-phosphate  (intracellular)
   Genes: CLS_28920